A KEGG organism pathway
Organism: Rathayibacter iranicus (Prokaryotes > Bacteria > Actinomycetota > Rathayibacter)
Genes are placed on KEGG's reference pathway by orthology. The organism may not use every step.

Reaction sequence 1:
1) Pyruvate => (S)-2-Acetolactate. (S)-2-Acetolactate + CO2 <=> 2 Pyruvate (R00226, EC 2.2.1.6). Catalysed by acetolactate synthase I/II/III large subunit: C7V51_01210; acetolactate synthase I/III small subunit: C7V51_01215.
2) (S)-2-Acetolactate <=> 3-Hydroxy-3-methyl-2-oxobutanoic acid (R05071, EC 1.1.1.86). Catalysed by ketol-acid reductoisomerase: C7V51_01220.
3) 3-Hydroxy-3-methyl-2-oxobutanoic acid <=> (R)-2,3-Dihydroxy-3-methylbutanoate. (R)-2,3-Dihydroxy-3-methylbutanoate + NADP+ <=> 3-Hydroxy-3-methyl-2-oxobutanoic acid + NADPH + H+ (R04440, EC 1.1.1.86). Catalysed by ketol-acid reductoisomerase: C7V51_01220.
Alternative to steps 2-3: (S)-2-Acetolactate => (R)-2,3-Dihydroxy-3-methylbutanoate. (R)-2,3-Dihydroxy-3-methylbutanoate + NADP+ <=> (S)-2-Acetolactate + NADPH + H+ (R04439, EC 1.1.1.86). Catalysed by ketol-acid reductoisomerase: C7V51_01220.
4) (R)-2,3-Dihydroxy-3-methylbutanoate => 3-Methyl-2-oxobutanoic acid. (R)-2,3-Dihydroxy-3-methylbutanoate <=> 3-Methyl-2-oxobutanoic acid + H2O (R04441, EC 4.2.1.9). Catalysed by dihydroxy-acid dehydratase: ilvD (C7V51_01205).
5) 3-Methyl-2-oxobutanoic acid => L-Valine. L-Valine + 2-Oxoglutarate <=> 3-Methyl-2-oxobutanoic acid + L-Glutamate (R01214, EC 2.6.1.42). Catalysed by branched-chain amino acid aminotransferase: C7V51_01325.
6) New starting compound: 2-Oxobutanoate => (S)-2-Aceto-2-hydroxybutanoate. Pyruvate + 2-Oxobutanoate <=> (S)-2-Aceto-2-hydroxybutanoate + CO2 (R08648, EC 2.2.1.6). Catalysed by acetolactate synthase I/II/III large subunit: C7V51_01210; acetolactate synthase I/III small subunit: C7V51_01215.
7) (S)-2-Aceto-2-hydroxybutanoate <=> (R)-3-Hydroxy-3-methyl-2-oxopentanoate (R05069, EC 1.1.1.86). Catalysed by ketol-acid reductoisomerase: C7V51_01220.
8) (R)-3-Hydroxy-3-methyl-2-oxopentanoate <=> (R)-2,3-Dihydroxy-3-methylpentanoate. (R)-2,3-Dihydroxy-3-methylpentanoate + NADP+ <=> (R)-3-Hydroxy-3-methyl-2-oxopentanoate + NADPH + H+ (R05068, EC 1.1.1.86). Catalysed by ketol-acid reductoisomerase: C7V51_01220.
9) (R)-2,3-Dihydroxy-3-methylpentanoate => (S)-3-Methyl-2-oxopentanoic acid. (R)-2,3-Dihydroxy-3-methylpentanoate <=> (S)-3-Methyl-2-oxopentanoic acid + H2O (R05070, EC 4.2.1.9). Catalysed by dihydroxy-acid dehydratase: ilvD.
10) (S)-3-Methyl-2-oxopentanoic acid => L-Isoleucine. L-Isoleucine + 2-Oxoglutarate <=> (S)-3-Methyl-2-oxopentanoic acid + L-Glutamate (R02199, EC 2.6.1.42). Catalysed by branched-chain amino acid aminotransferase: C7V51_01325.

Reaction sequence 2:
1) 3-Methyl-2-oxobutanoic acid + Acetyl-CoA => alpha-Isopropylmalate. alpha-Isopropylmalate + CoA <=> Acetyl-CoA + 3-Methyl-2-oxobutanoic acid + H2O (R01213, EC 2.3.3.13). Catalysed by 2-isopropylmalate synthase: leuA (C7V51_05820).
2) alpha-Isopropylmalate <=> (2R,3S)-3-Isopropylmalate. alpha-Isopropylmalate <=> 2-Isopropylmaleate + H2O (R03968, EC 4.2.1.33). Catalysed by 3-isopropylmalate/(R)-2-methylmalate dehydratase large subunit: leuC (C7V51_06245); 3-isopropylmalate/(R)-2-methylmalate dehydratase small subunit: leuD (C7V51_06240). Then: (2R,3S)-3-Isopropylmalate <=> 2-Isopropylmaleate + H2O (R04001, EC 4.2.1.33). Catalysed by 3-isopropylmalate/(R)-2-methylmalate dehydratase large subunit: leuC; 3-isopropylmalate/(R)-2-methylmalate dehydratase small subunit: leuD.
3) (2R,3S)-3-Isopropylmalate => 4-Methyl-2-oxopentanoate. (2R,3S)-3-Isopropylmalate + NAD+ <=> (2S)-2-Isopropyl-3-oxosuccinate + NADH + H+ (R04426, EC 1.1.1.85). Catalysed by 3-isopropylmalate dehydrogenase: C7V51_01320. Then: 4-Methyl-2-oxopentanoate + CO2 <=> (2S)-2-Isopropyl-3-oxosuccinate (R01652). Non-enzymatic.

Reaction sequence 3 (genes listed for only part of it):
1) Pyruvate => (R)-2-Methylmalate. Reaction R07399. No gene is listed for this step.
2) (R)-2-Methylmalate => 2-Methylmaleate. (R)-2-Methylmalate <=> 2-Methylmaleate + H2O (R03896, EC 4.2.1.35). Catalysed by 3-isopropylmalate/(R)-2-methylmalate dehydratase large subunit: leuC; 3-isopropylmalate/(R)-2-methylmalate dehydratase small subunit: leuD.
3) 2-Methylmaleate => D-erythro-3-Methylmalate. 2-Methylmaleate + H2O <=> D-erythro-3-Methylmalate (R03898, EC 4.2.1.35). Catalysed by 3-isopropylmalate/(R)-2-methylmalate dehydratase large subunit: leuC; 3-isopropylmalate/(R)-2-methylmalate dehydratase small subunit: leuD.
4) D-erythro-3-Methylmalate => 2-Oxobutanoate. 2-Oxobutanoate + CO2 + NADH + H+ <=> D-erythro-3-Methylmalate + NAD+ (R00994, EC 1.1.1.85). Catalysed by 3-isopropylmalate dehydrogenase: C7V51_01320.

Further reactions:
L-Threonine => 2-Oxobutanoate. L-Threonine <=> 2-Oxobutanoate + Ammonia (R00996, EC 4.3.1.19). Catalysed by threonine dehydratase: C7V51_07395.
L-Leucine <=> 4-Methyl-2-oxopentanoate. L-Leucine + 2-Oxoglutarate <=> 4-Methyl-2-oxopentanoate + L-Glutamate (R01090, EC 2.6.1.42). Catalysed by branched-chain amino acid aminotransferase: C7V51_01325.

Name of this pathway: Valine, leucine and isoleucine biosynthesis - Rathayibacter iranicus
KEGG pathway ria00290
Class: Metabolism > Amino acid metabolism

Modules complete in this genome:
Valine/isoleucine biosynthesis, pyruvate => valine / 2-oxobutanoate => isoleucine (M00019)
Isoleucine biosynthesis, threonine => 2-oxobutanoate => isoleucine (M00570)
Leucine biosynthesis, 2-oxoisovalerate => 2-oxoisocaproate (M00432)
